Carbohydrate-active enzymes of one genome, by CAZy family (locus or protein name [GenBank protein]).
Glycoside Hydrolases (GH) in 62 proteins; GlycosylTransferases (GT) in 48 proteins; Carbohydrate Esterases (CE) in 7 proteins; Carbohydrate-Binding Modules (CBM) in 13 proteins

GH1 (6): ACSJBQ_06555 [YAC96984.1]; ACSJBQ_14825 [YAC94309.1]; ACSJBQ_18465 (BglA) [YAC94978.1]; ACSJBQ_00225 [YAC95832.1]; ACSJBQ_16005 [YAC94523.1]; ACSJBQ_17640 [YAC94825.1]
GH2 (2): ACSJBQ_04815 [YAC96674.1]; ACSJBQ_19030 (LacZ) [YAC95079.1]
GH3 (3): ACSJBQ_14780 (BglX) [YAC94301.1]; ACSJBQ_08425 (NagZ) [YAC97962.1]; ACSJBQ_09070 [YAC97457.1]
GH4 (3): ACSJBQ_08850 [YAC97417.1]; ACSJBQ_16215 [YAC94565.1]; ACSJBQ_00110 [YAC95810.1]
GH5 (1): ACSJBQ_02515 [YAC96245.1]
GH8 (2): ACSJBQ_21880 [YAC95595.1]; ACSJBQ_21840 (BcsZ) [YAC98094.1]
GH13 (5): ACSJBQ_11100 (TreY) [YAC97825.1]; ACSJBQ_02300 (TreC) [YAC96212.1]; ACSJBQ_13895 (AmyA) [YAC98018.1]; ACSJBQ_11960 [YAC93781.1]; ACSJBQ_00745 [YAC95930.1]
GH18+CBM5+CBM5 (1): ACSJBQ_06925 [YAC97055.1]
GH19 (1): ACSJBQ_07400 [YAC97146.1]
GH20 (1): ACSJBQ_02320 [YAC96215.1]
GH23 (5): ACSJBQ_16355 (MltF) [YAC94593.1]; ACSJBQ_06930 (IagB) [YAC97056.1]; ACSJBQ_03075 (SltY) [YAC96349.1]; ACSJBQ_13020 (EmtA) [YAC93974.1]; ACSJBQ_18705 (MltC) [YAC98057.1]
GH23+CBM50+CBM50 (1): ACSJBQ_04040 (MltD) [YAC96527.1]
GH24 (2): ACSJBQ_16635 [YAC94645.1]; ACSJBQ_19705 [YAC95197.1]
GH31 (3): ACSJBQ_22685 [YAC95731.1]; ACSJBQ_00400 (YicI) [YAC95863.1]; ACSJBQ_06580 [YAC96989.1]
GH32 (1): ACSJBQ_11225 [YAC97849.1]
GH36 (1): ACSJBQ_20070 [YAC95267.1]
GH37 (2): ACSJBQ_13000 [YAC93970.1]; ACSJBQ_21765 [YAC95576.1]
GH38 (1): ACSJBQ_06050 (MngB) [YAC96896.1]
GH43 (1): ACSJBQ_03570 [YAC96443.1]
GH43+CBM91 (1): ACSJBQ_02395 [YAC96228.1]
GH65 (1): ACSJBQ_11925 [YAC93774.1]
GH73 (2): ACSJBQ_00750 [YAC95931.1]; ACSJBQ_08295 (FlgJ) [YAC97313.1]
GH77 (1): ACSJBQ_21285 (MalQ) [YAC95491.1]
GH102 (1): ACSJBQ_18045 (MltA) [YAC94903.1]
GH103 (1): ACSJBQ_17560 (MltB) [YAC94809.1]
GH186 (2): ACSJBQ_10660 [YAC97750.1]; ACSJBQ_08140 (MdoG) [YAC97282.1]
GHnc (4): ACSJBQ_00140 [YAC95816.1]; ACSJBQ_24050 [YAC98171.1]; ACSJBQ_25020 [YAC98437.1]; ACSJBQ_25675 [YAC98647.1]
GT2 (16): ACSJBQ_00550 [YAC95892.1]; ACSJBQ_00510 [YAC95884.1]; ACSJBQ_21425 [YAC95517.1]; ACSJBQ_21500 (ArnC) [YAC98087.1]; ACSJBQ_21850 (BcsA) [YAC95590.1]; ACSJBQ_14375 [YAC94223.1]; ACSJBQ_08145 (MdoH) [YAC97283.1]; ACSJBQ_18800 (PgaC) [YAC95040.1]; ACSJBQ_00595 [YAC95901.1]; ACSJBQ_13310 [YAC94028.1]; ACSJBQ_00520 [YAC95886.1]; ACSJBQ_13870 [YAC94132.1]; ACSJBQ_14535 (WcaA) [YAC94255.1]; ACSJBQ_14410 [YAC94230.1]; ACSJBQ_14385 [YAC94225.1]; ACSJBQ_14515 (WcaE) [YAC94251.1]
GT4 (5): ACSJBQ_00525 [YAC95887.1]; ACSJBQ_14490 (WcaI) [YAC94246.1]; ACSJBQ_00530 [YAC95888.1]; ACSJBQ_14460 (WcaL) [YAC94240.1]; ACSJBQ_00590 [YAC95900.1]
GT5 (1): ACSJBQ_21325 (GlgA) [YAC98084.1]
GT9 (3): ACSJBQ_00565 (RfaF) [YAC95895.1]; ACSJBQ_00535 (RfaQ) [YAC95889.1]; ACSJBQ_00560 (RfaC) [YAC95894.1]
GT17 (1): ACSJBQ_13290 [YAC94024.1]
GT19 (1): ACSJBQ_03890 (LpxB) [YAC96503.1]
GT20 (1): ACSJBQ_13670 (OtsA) [YAC94099.1]
GT26 (1): ACSJBQ_22170 (WecG) [YAC95638.1]
GT28 (1): ACSJBQ_03470 (MurG) [YAC96423.1]
GT30 (1): ACSJBQ_00515 (WaaA) [YAC95885.1]
GT35 (2): ACSJBQ_21320 (GlgP) [YAC95498.1]; ACSJBQ_21290 (MalP) [YAC95492.1]
GT51 (5): ACSJBQ_20390 (MtgA) [YAC95326.1]; ACSJBQ_21190 (MrcA) [YAC95472.1]; ACSJBQ_06015 (SdhB) [YAC96889.1]; ACSJBQ_03735 (MrcB) [YAC96472.1]; ACSJBQ_16200 (PbpC) [YAC94562.1]
GT56 (1): ACSJBQ_22180 [YAC95640.1]
GT83 (1): ACSJBQ_21485 (ArnT) [YAC95528.1]
GT85 (1): ACSJBQ_11665 [YAC93728.1]
GT119 (2): ACSJBQ_05705 (MrdB) [YAC96840.1]; ACSJBQ_03465 (FtsW) [YAC96422.1]
GT120 (1): ACSJBQ_22175 (WzyE) [YAC95639.1]
GT121 (1): ACSJBQ_00545 [YAC95891.1]
GTnc (3): ACSJBQ_13865 [YAC94131.1]; ACSJBQ_07420 [YAC97149.1]; ACSJBQ_14525 (WcaC) [YAC94253.1]
CE4 (1): ACSJBQ_07840 (PuuE) [YAC97958.1]
CE4+GH153 (1): ACSJBQ_18795 (PgaB) [YAC95039.1]
CE8 (1): ACSJBQ_06250 [YAC96926.1]
CE9 (2): ACSJBQ_20055 (NagA) [YAC95264.1]; ACSJBQ_05855 (NagA) [YAC96860.1]
CE11 (1): ACSJBQ_03500 (LpxC) [YAC96429.1]
CEnc (1): ACSJBQ_08855 (ChbG) [YAC97418.1]
CBM34+GH13 (1): ACSJBQ_04505 (MalZ) [YAC96614.1]
CBM48+GH13 (3): ACSJBQ_11095 (GlgX) [YAC97824.1]; ACSJBQ_11105 (TreZ) [YAC97826.1]; ACSJBQ_21335 (GlgX) [YAC95500.1]
CBM50 (4): ACSJBQ_18395 (ActS) [YAC98054.1]; ACSJBQ_13450 (MepM) [YAC94056.1]; ACSJBQ_19160 (LysM) [YAC95100.1]; ACSJBQ_17805 (NlpD) [YAC94856.1]
CBM73+GH19 (1): ACSJBQ_06935 [YAC97057.1]
CBMnc+GH13 (1): ACSJBQ_21340 (GlgB) [YAC95501.1]

Name of this entry: Enterobacter asburiae x220589.